Organism: Melghirimyces algeriensis. Proteins placed by automatic annotation (unreviewed entries).

Sub-pathway: (S)-malate from isocitrate
Step 2 of 2: malate synthase (EC 2.3.3.9). Genes: SAMN06264849_11917 (A0A521FG50)
  glyoxylate + acetyl-CoA + H2O = (S)-malate + CoA + H(+) [RHEA:18181]

Pathway: glyoxylate cycle (carbohydrate metabolism) in Melghirimyces algeriensis.
